# RNA biosynthesis > transcriptional regulation > AHL transcription factor superfamily

Organism: Calamus simplicifolius
Source: MapMan bin assignment (PLAZA 5.0)

RNA biosynthesis > transcriptional regulation > AHL transcription factor superfamily > clade-A transcription factor (AHL) (25):
CALSI_Maker00001009, CALSI_Maker00002976, CALSI_Maker00003356, CALSI_Maker00006262, CALSI_Maker00009473, CALSI_Maker00010509, CALSI_Maker00012917, CALSI_Maker00013816, CALSI_Maker00014727, CALSI_Maker00025586, CALSI_Maker00025634, CALSI_Maker00026093, CALSI_Maker00027244, CALSI_Maker00027282, CALSI_Maker00034386, CALSI_Maker00035620, CALSI_Maker00036402, CALSI_Maker00040587, CALSI_Maker00040848, CALSI_Maker00043500, CALSI_Maker00046640, CALSI_Maker00047372, CALSI_Maker00047492, CALSI_Maker00048396, CALSI_Maker00049218

RNA biosynthesis > transcriptional regulation > AHL transcription factor superfamily > clade-B transcription factor (AHL) (15):
CALSI_Maker00037560, CALSI_Maker00024235, CALSI_Maker00008462, CALSI_Maker00013810, CALSI_Maker00024075, CALSI_Maker00038059, CALSI_Maker00029330, CALSI_Maker00012165, CALSI_Maker00010824, CALSI_Maker00033214, CALSI_Maker00008542, CALSI_Maker00001449, CALSI_Maker00020234, CALSI_Maker00006258, CALSI_Maker00001006

Identifier: 15.5.8
Parent bin: RNA biosynthesis > transcriptional regulation
Child terms with annotated genes: RNA biosynthesis > transcriptional regulation > AHL transcription factor superfamily > clade-A transcription factor (AHL) (25); RNA biosynthesis > transcriptional regulation > AHL transcription factor superfamily > clade-B transcription factor (AHL) (15)
